One subsystem of EMBL GEMs Cellvibrio mixtus subsp mixtus J3 8, a genome-scale metabolic model of Cellvibrio mixtus subsp mixtus J3 8: 6 reactions and 2 genes.
The model file names no subsystems; reactions are grouped by the subsystem or pathway that their identifiers have in BiGG, VMH, KEGG or MetaCyc, so a group may be only a fragment of its pathway.

1. Hydrolysis of galactomannan (extracellular)
   149 H2O + Galactomannan (n=600 repeat units mannose, alpha-1,4 man) -> 150 Galactomannan(n=4 repeat units mannose, alpha-1,4 man)  (extracellular space)
   Genes: WP_039916879.1

2. Hydrolysis of galactomannan (extracellular)
   99 H2O + Galactomannan (n=600 repeat units mannose, alpha-1,4 man) -> 100 Galactomannan(n=6 repeat units mannose, alpha-1,4 man)  (extracellular space)
   Genes: WP_039916879.1

3. Hydrolysis of galactomannan (extracellular)
   124 H2O + Galactomannan (n=600 repeat units mannose, alpha-1,4 man) -> 75 Galactomannan(n=4 repeat units mannose, alpha-1,4 man) + 50 Galactomannan(n=6 repeat units mannose, alpha-1,4 man)  (extracellular space)
   Genes: WP_039916879.1

4. Hydrolysis of glucomannan (extracellular)
   149 H2O + Glucomannan (n=600 repeat units, glc beta-1,4 man) -> 150 Glucomannan (n=4 repeat units, glc beta-1,4 man)  (extracellular space)
   Genes: WP_039916879.1 and WP_084128659.1

5. Hydrolysis of glucomannan (extracellular)
   99 H2O + Glucomannan (n=600 repeat units, glc beta-1,4 man) -> 100 Glucomannan (n=6 repeat units, glc beta-1,4 man)  (extracellular space)
   Genes: WP_039916879.1 and WP_084128659.1

6. Hydrolysis of glucomannan (extracellular)
   124 H2O + Glucomannan (n=600 repeat units, glc beta-1,4 man) -> 75 Glucomannan (n=4 repeat units, glc beta-1,4 man) + 50 Glucomannan (n=6 repeat units, glc beta-1,4 man)  (extracellular space)
   Genes: WP_039916879.1 and WP_084128659.1

Subsystem: Mannan Metabolism